A KEGG organism pathway
Organism: Trematomus bernacchii (emerald rockcod) (Eukaryotes > Animals > Fishes > other Teleostei)
Genes are placed on KEGG's reference pathway by orthology. The organism may not use every step.

Reaction sequence 1
1) L-Tyrosine => 3-(4-Hydroxyphenyl)pyruvate. L-Tyrosine + 2-Oxoglutarate <=> 3-(4-Hydroxyphenyl)pyruvate + L-Glutamate (R00734, EC 2.6.1.1, 2.6.1.5). Catalysed by tyrosine aminotransferase: tat (117484409); aspartate aminotransferase, cytoplasmic: got1l1 (117496886), 117482080, got1 (117499511); aspartate aminotransferase, mitochondrial: got2b (117471494). Alternatively: L-Tyrosine + H2O + Oxygen <=> 3-(4-Hydroxyphenyl)pyruvate + Ammonia + Hydrogen peroxide (R00729, EC 1.4.3.2). Catalysed by L-amino-acid oxidase: 117486838, il4i1 (117468930), 117469869.
2) 3-(4-Hydroxyphenyl)pyruvate => Homogentisate. 3-(4-Hydroxyphenyl)pyruvate + Oxygen <=> Homogentisate + CO2 (R02521, EC 1.13.11.27). Catalysed by 4-hydroxyphenylpyruvate dioxygenase: hpdb (117472722), hpda (117468511).
3) Homogentisate => 4-Maleylacetoacetate. Homogentisate + Oxygen <=> 4-Maleylacetoacetate (R02519, EC 1.13.11.5). Catalysed by homogentisate 1,2-dioxygenase: hgd (117483887).
4) 4-Maleylacetoacetate <=> 4-Fumarylacetoacetate (R03181, EC 5.2.1.2). Catalysed by maleylacetoacetate isomerase: gstz1 (117499524).
5) 4-Fumarylacetoacetate => Acetoacetate + Fumarate. Acetoacetate + Fumarate <=> 4-Fumarylacetoacetate + H2O (R01364, EC 3.7.1.2). Catalysed by fumarylacetoacetase: fah (117479879).

Reaction sequence 2
1) L-Tyrosine => 3,4-Dihydroxy-L-phenylalanine. L-Tyrosine + Oxygen <=> 3,4-Dihydroxy-L-phenylalanine + H2O (R00731, EC 1.14.18.1). Catalysed by tyrosinase: 117490431, tyr (117470246). Alternatively: Tetrahydrobiopterin + L-Tyrosine + Oxygen <=> 3,4-Dihydroxy-L-phenylalanine + Dihydrobiopterin + H2O (R01815, EC 1.14.16.2). Catalysed by tyrosine 3-monooxygenase: th2 (117485068), th (117491252).
2) 3,4-Dihydroxy-L-phenylalanine => Dopamine. 3,4-Dihydroxy-L-phenylalanine <=> Dopamine + CO2 (R02080, EC 4.1.1.28). Catalysed by aromatic-L-amino-acid/L-tryptophan decarboxylase: 117480093, 117480719, 117480720.
3) Dopamine => L-Noradrenaline. Dopamine + 2 Ascorbate + Oxygen <=> L-Noradrenaline + 2 Monodehydroascorbate + H2O (R02535, EC 1.14.17.1). Catalysed by dopamine beta-monooxygenase: dbh (117476401).
4) L-Noradrenaline => L-Adrenaline. S-Adenosyl-L-methionine + L-Noradrenaline <=> S-Adenosyl-L-homocysteine + L-Adrenaline (R02533, EC 2.1.1.28). Catalysed by phenylethanolamine N-methyltransferase: 117473456.

Reaction sequence 3
1) L-Tyrosine => 3-Iodo-L-tyrosine. Hydroiodic acid + 3-Iodo-L-tyrosine <=> Iodine + L-Tyrosine (R03539, EC 1.11.1.8). Catalysed by thyroid peroxidase: 117486655, epx (117491490).
2) 3-Iodo-L-tyrosine => 3,5-Diiodo-L-tyrosine. Hydroiodic acid + 3,5-Diiodo-L-tyrosine <=> 3-Iodo-L-tyrosine + Iodine (R03973, EC 1.11.1.8). Catalysed by thyroid peroxidase: 117486655, epx.
3) 3,5-Diiodo-L-tyrosine => Triiodothyronine. 3-Iodo-L-tyrosine + 3,5-Diiodo-L-tyrosine + Hydrogen peroxide <=> Triiodothyronine + Dehydroalanine + 2 H2O (R03953, EC 1.11.1.8). Catalysed by thyroid peroxidase: 117486655, epx.
4) From the product of step 2: 3,5-Diiodo-L-tyrosine => Thyroxine. 2 3,5-Diiodo-L-tyrosine + Hydrogen peroxide <=> Thyroxine + Dehydroalanine + 2 H2O (R03208, EC 1.11.1.8). Catalysed by thyroid peroxidase: 117486655, epx.

Further reactions
3,4-Dihydroxyphenylacetaldehyde => 3,4-Dihydroxyphenylacetate. 3,4-Dihydroxyphenylacetaldehyde + NAD+ + H2O <=> 3,4-Dihydroxyphenylacetate + NADH + H+ (R03300, EC 1.2.1.5). Catalysed by aldehyde dehydrogenase (NAD(P)+): aldh3b1 (117469275), aldh3b4 (117475974).
3,4-Dihydroxyphenylacetate => Homovanillate. S-Adenosyl-L-methionine + 3,4-Dihydroxyphenylacetate <=> S-Adenosyl-L-homocysteine + Homovanillate (R03304, EC 2.1.1.6). Catalysed by catechol O-methyltransferase: 117485221, comtb (117475535), tomt (117470270).
3,4-Dihydroxyphenylacetaldehyde => 3,4-Dihydroxyphenylacetate. 3,4-Dihydroxyphenylacetaldehyde + NADP+ + H2O <=> 3,4-Dihydroxyphenylacetate + NADPH + H+ (R03302, EC 1.2.1.5). Catalysed by aldehyde dehydrogenase (NAD(P)+): aldh3b1, aldh3b4.
5,6-Dihydroxyindole-2-carboxylate => 5,6-Indolequinone-2-carboxylic acid. 2 5,6-Dihydroxyindole-2-carboxylate + Oxygen <=> 2 5,6-Indolequinone-2-carboxylic acid + 2 H2O (R08965, EC 1.14.18.-). Catalysed by tyrosinase-related protein 1: 117487899, tyrp1b (117482262).
5,6-Dihydroxyindole => Indole-5,6-quinone. 2 5,6-Dihydroxyindole + Oxygen <=> 2 Indole-5,6-quinone + 2 H2O (R04884, EC 1.14.18.1). Catalysed by tyrosinase: 117490431, tyr.
L-Tyrosine => Tyramine. L-Tyrosine <=> Tyramine + CO2 (R00736, EC 4.1.1.28). Catalysed by aromatic-L-amino-acid/L-tryptophan decarboxylase: 117480093, 117480719, 117480720.
Tyramine => 4-Hydroxyphenylacetaldehyde. Tyramine + H2O + Oxygen <=> 4-Hydroxyphenylacetaldehyde + Ammonia + Hydrogen peroxide (R02382, EC 1.4.3.21, 1.4.3.4). Catalysed by monoamine oxidase: si:ch211-127i16.2 (117478911), maoa (117476977); primary-amine oxidase: 117469199, 117469300.
4-Hydroxyphenylacetaldehyde <=> 4-Hydroxyphenylacetate. 4-Hydroxyphenylacetaldehyde + NAD+ + H2O <=> 4-Hydroxyphenylacetate + NADH + H+ (R02695, EC 1.2.1.5). Catalysed by aldehyde dehydrogenase (NAD(P)+): aldh3b1, aldh3b4.
3-Fumarylpyruvate => Pyruvate + Fumarate. 3-Fumarylpyruvate + H2O <=> Fumarate + Pyruvate (R01085, EC 3.7.1.5). Catalysed by acylpyruvate hydrolase: fahd1 (117492838).
Gentisate aldehyde => 2,5-Dihydroxybenzoate. 2,5-Dihydroxybenzoate + Hydrogen peroxide <=> Gentisate aldehyde + Oxygen + H2O (R02657, EC 1.2.3.1). Catalysed by aldehyde oxidase: aox6 (117499028), 117499029.
4-Hydroxyphenylacetaldehyde <=> 4-Hydroxyphenylacetate. 4-Hydroxyphenylacetaldehyde + NADP+ + H2O <=> 4-Hydroxyphenylacetate + NADPH + H+ (R02697, EC 1.2.1.5). Catalysed by aldehyde dehydrogenase (NAD(P)+): aldh3b1, aldh3b4.
L-Tyrosine => Dopaquinone. 3,4-Dihydroxy-L-phenylalanine + L-Tyrosine + Oxygen <=> Dopaquinone + 3,4-Dihydroxy-L-phenylalanine + H2O (R02078, EC 1.14.18.1). Catalysed by tyrosinase: 117490431, tyr.
3-(4-Hydroxyphenyl)pyruvate <=> 2-Hydroxy-3-(4-hydroxyphenyl)propenoate (R03342, EC 5.3.2.1). Catalysed by phenylpyruvate tautomerase: mif (117487326).
Dopamine => 3,4-Dihydroxyphenylacetaldehyde. Dopamine + H2O + Oxygen <=> 3,4-Dihydroxyphenylacetaldehyde + Ammonia + Hydrogen peroxide (R04300, EC 1.4.3.21, 1.4.3.4). Catalysed by monoamine oxidase: si:ch211-127i16.2, maoa; primary-amine oxidase: 117469199, 117469300.
Dopamine => 3-Methoxytyramine. S-Adenosyl-L-methionine + Dopamine <=> S-Adenosyl-L-homocysteine + 3-Methoxytyramine (R04301, EC 2.1.1.6). Catalysed by catechol O-methyltransferase: 117485221, comtb, tomt.
3-Methoxytyramine => 3-Methoxy-4-hydroxyphenylacetaldehyde. 3-Methoxytyramine + H2O + Oxygen <=> 3-Methoxy-4-hydroxyphenylacetaldehyde + Hydrogen peroxide + Ammonia (R04890, EC 1.4.3.4). Catalysed by monoamine oxidase: si:ch211-127i16.2, maoa.
3-Methoxy-4-hydroxyphenylacetaldehyde => Homovanillate. 3-Methoxy-4-hydroxyphenylacetaldehyde + NAD+ + H2O <=> Homovanillate + NADH + H+ (R04888, EC 1.2.1.5). Catalysed by aldehyde dehydrogenase (NAD(P)+): aldh3b1, aldh3b4.
3-Methoxy-4-hydroxyphenylacetaldehyde => Homovanillate. 3-Methoxy-4-hydroxyphenylacetaldehyde + NADP+ + H2O <=> Homovanillate + NADPH + H+ (R04889, EC 1.2.1.5). Catalysed by aldehyde dehydrogenase (NAD(P)+): aldh3b1, aldh3b4.
L-Noradrenaline => 3,4-Dihydroxymandelaldehyde. L-Noradrenaline + H2O + Oxygen <=> 3,4-Dihydroxymandelaldehyde + Ammonia + Hydrogen peroxide (R02532, EC 1.4.3.4). Catalysed by monoamine oxidase: si:ch211-127i16.2, maoa.
3,4-Dihydroxymandelaldehyde <=> 3,4-Dihydroxymandelate. 3,4-Dihydroxymandelaldehyde + NAD+ + H2O <=> 3,4-Dihydroxymandelate + NADH + H+ (R04882, EC 1.2.1.5). Catalysed by aldehyde dehydrogenase (NAD(P)+): aldh3b1, aldh3b4.
3,4-Dihydroxymandelate <=> 3-Methoxy-4-hydroxymandelate. S-Adenosyl-L-methionine + 3,4-Dihydroxymandelate <=> S-Adenosyl-L-homocysteine + 3-Methoxy-4-hydroxymandelate (R04887, EC 2.1.1.6). Catalysed by catechol O-methyltransferase: 117485221, comtb, tomt.
3,4-Dihydroxymandelaldehyde <=> 3,4-Dihydroxymandelate. 3,4-Dihydroxymandelaldehyde + NADP+ + H2O <=> 3,4-Dihydroxymandelate + NADPH + H+ (R04883, EC 1.2.1.5). Catalysed by aldehyde dehydrogenase (NAD(P)+): aldh3b1, aldh3b4.
L-Noradrenaline => L-Normetanephrine. S-Adenosyl-L-methionine + L-Noradrenaline <=> S-Adenosyl-L-homocysteine + L-Normetanephrine (R02534, EC 2.1.1.6). Catalysed by catechol O-methyltransferase: 117485221, comtb, tomt.
L-Normetanephrine => 3-Methoxy-4-hydroxyphenylglycolaldehyde. L-Normetanephrine + H2O + Oxygen <=> 3-Methoxy-4-hydroxyphenylglycolaldehyde + Ammonia + Hydrogen peroxide (R04893, EC 1.4.3.4). Catalysed by monoamine oxidase: si:ch211-127i16.2, maoa.
3-Methoxy-4-hydroxyphenylglycolaldehyde => 3-Methoxy-4-hydroxymandelate. 3-Methoxy-4-hydroxyphenylglycolaldehyde + NAD+ + H2O <=> 3-Methoxy-4-hydroxymandelate + NADH + H+ (R04891, EC 1.2.1.5). Catalysed by aldehyde dehydrogenase (NAD(P)+): aldh3b1, aldh3b4.
3-Methoxy-4-hydroxyphenylglycolaldehyde => 3-Methoxy-4-hydroxymandelate. 3-Methoxy-4-hydroxyphenylglycolaldehyde + NADP+ + H2O <=> 3-Methoxy-4-hydroxymandelate + NADPH + H+ (R04892, EC 1.2.1.5). Catalysed by aldehyde dehydrogenase (NAD(P)+): aldh3b1, aldh3b4.
L-Adrenaline => 3,4-Dihydroxymandelaldehyde. L-Adrenaline + H2O + Oxygen <=> 3,4-Dihydroxymandelaldehyde + Methylamine + Hydrogen peroxide (R02919, EC 1.4.3.4). Catalysed by monoamine oxidase: si:ch211-127i16.2, maoa.
L-Adrenaline => L-Metanephrine. S-Adenosyl-L-methionine + L-Adrenaline <=> S-Adenosyl-L-homocysteine + L-Metanephrine (R02920, EC 2.1.1.6). Catalysed by catechol O-methyltransferase: 117485221, comtb, tomt.
L-Metanephrine => 3-Methoxy-4-hydroxyphenylglycolaldehyde. L-Metanephrine + H2O + Oxygen <=> 3-Methoxy-4-hydroxyphenylglycolaldehyde + Hydrogen peroxide + Methylamine (R04894, EC 1.4.3.4). Catalysed by monoamine oxidase: si:ch211-127i16.2, maoa.
3,4-Dihydroxyphenylethyleneglycol <=> 3,4-Dihydroxymandelaldehyde. 3,4-Dihydroxyphenylethyleneglycol + NAD+ <=> 3,4-Dihydroxymandelaldehyde + NADH + H+ (R04880, EC 1.1.1.1). Catalysed by S-(hydroxymethyl)glutathione dehydrogenase / alcohol dehydrogenase: 117491028, 117491042, 117486626, 117486635, 117486675, 117486676, 117486678, 117486679, 117486680, 117486681, 117486752.
3,4-Dihydroxyphenylethyleneglycol => 3-Methoxy-4-hydroxyphenylethyleneglycol. S-Adenosyl-L-methionine + 3,4-Dihydroxyphenylethyleneglycol <=> S-Adenosyl-L-homocysteine + 3-Methoxy-4-hydroxyphenylethyleneglycol (R04881, EC 2.1.1.6). Catalysed by catechol O-methyltransferase: 117485221, comtb, tomt.

Compounds on the reference map, across all species
Pyruvate; Succinate; L-Tyrosine; Fumarate; Phenol; Acetoacetate; Succinate semialdehyde; 3,4-Dihydroxy-L-phenylalanine; Tyramine; Hydroquinone; Homogentisate; L-Noradrenaline; 2,5-Dihydroxybenzoate; 4-Hydroxyphenylacetate; L-Adrenaline; 4-Coumarate; Dopaquinone; 4-Maleylacetoacetate; 3,5-Diiodo-L-tyrosine; 4-Fumarylacetoacetate; 3,4-Dihydroxyphenylacetate; 3-(4-Hydroxyphenyl)pyruvate; Maleic acid; L-Dopachrome; Thyroxine; Rosmarinate; Maleylpyruvate; N-Methyltyramine; Triiodothyronine; 3-Fumarylpyruvate; 3-Iodo-L-tyrosine; 2-Oxohept-3-enedioate; 4-Chlorophenylacetate; Dopamine; 4-Hydroxyphenylacetaldehyde; (R)-3-(4-Hydroxyphenyl)lactate; 3,4-Dihydroxyphenylacetaldehyde; 3-(3,4-Dihydroxyphenyl)pyruvate; 5-Carboxy-2-oxohept-3-enedioate; 5,6-Dihydroxyindole-2-carboxylate; 5-Carboxymethyl-2-hydroxymuconate; 3-Amino-3-(4-hydroxyphenyl)propanoate; 2-Hydroxy-5-carboxymethylmuconate semialdehyde; 4-(L-Alanin-3-yl)-2-hydroxy-cis,cis-muconate 6-semialdehyde; 5-(L-Alanin-3-yl)-2-hydroxy-cis,cis-muconate 6-semialdehyde; 4-Hydroxyphenylacetyl-CoA; 2-Hydroxy-3-(4-hydroxyphenyl)propenoate; 3,4-Dihydroxyphenylethyleneglycol; 3,4-Dihydroxymandelaldehyde; 5,6-Dihydroxyindole; Indole-5,6-quinone; 3,4-Dihydroxymandelate; 3-Methoxy-4-hydroxyphenylacetaldehyde; Homovanillate; 3-Methoxy-4-hydroxyphenylglycolaldehyde; 3-Methoxy-4-hydroxymandelate; Gentisate aldehyde; 3-Methoxytyramine; L-Metanephrine; L-Normetanephrine; 3-Hydroxyphenylacetate; 3-Methoxy-4-hydroxyphenylethyleneglycol; 4-Hydroxyphenylacetylglutamic acid; p-Hydroxyphenylacetylglycine; 2-Hydroxyhepta-2,4-dienedioate; 2-Carboxy-2,3-dihydro-5,6-dihydroxyindole; 4-Hydroxyphenylethanol; Salidroside; Stizolobate; Stizolobinate; Hordenine; 2,4-Dihydroxyhept-2-enedioate; 3,4-Dihydroxyphenylpropanoate; Cysteinyldopa; Phaeomelanin; Eumelanin; 5,6-Indolequinone-2-carboxylic acid; (R)-3-(3,4-Dihydroxyphenyl)lactate

The pathway described above: Tyrosine metabolism - Trematomus bernacchii (emerald rockcod)
KEGG pathway tben00350
Class: Metabolism > Amino acid metabolism

Modules complete in this genome
Thyroid hormone biosynthesis, tyrosine => triiodothyronine/thyroxine (M00043)
Catecholamine biosynthesis, tyrosine => dopamine => noradrenaline => adrenaline (M00042)
Tyrosine degradation, tyrosine => homogentisate (M00044)

Related pathways
Citrate cycle (TCA cycle); Phenylalanine metabolism; Phenylalanine, tyrosine and tryptophan biosynthesis; Pyruvate metabolism; Butanoate metabolism
